S-adenosyl-L-methionine biosynthesis in Marixanthomonas spongiae

Class: Amino-acid biosynthesis. Proteins placed by automatic annotation (unreviewed entries).

Sub-pathway: S-adenosyl-L-methionine from L-methionine
Step 1 of 1: methionine adenosyltransferase (EC 2.5.1.6). Genes: metK (DDV96_00925, A0A2U0I7R3)
  L-methionine + ATP + H2O = S-adenosyl-L-methionine + phosphate + diphosphate [RHEA:21080]
